Enzyme classification > EC_1 oxidoreductases > EC_1.14 oxidoreductase acting on paired donor with incorporation or reduction of molecular oxygen
Triticum dicoccoides, MapMan bin assignment (PLAZA 5.0)

Identifier: 50.1.13
Parent bin: Enzyme classification > EC_1 oxidoreductases

Genes assigned to this bin (774):
TRIDC5BG030300, TRIDC2BG079170, LOC119350147, LOC119368746, TRIDC4BG047070, TRIDC1AG009540, TRIDC6AG004040, LOC119279348, LOC119294487, LOC119293729, TRIDC1BG012400, TRIDC3AG010200, TRIDC6BG003340, LOC119300111, LOC119358556, TRIDC2BG045220, LOC119266672, TRIDC6AG017520, TRIDC7AG009700, LOC119320525, TRIDC2BG082210, LOC119366684, TRIDC2BG003110, TRIDC4AG046950, TRIDC1BG008460,
LOC119332331, TRIDC5BG000870, LOC119331532, LOC119291608, LOC119287734, LOC119277482, TRIDC4AG001650, TRIDC6AG009990, TRIDC1AG036990, TRIDC5BG005510, TRIDC3BG084000, TRIDC2AG002730, LOC119341939, TRIDC7AG025650, TRIDC3AG060180, TRIDC2BG000740, TRIDC3AG020440, TRIDC2AG000810, LOC119321862, LOC119289479, TRIDC5BG047060, TRIDC2BG060820, LOC119289422, TRIDC1AG026260, LOC119311595,
TRIDC3BG059930, TRIDC3BG076020, TRIDC2AG061660, TRIDC3AG045930, LOC119301774, TRIDC1BG035410, LOC119353667, TRIDC3BG009780, TRIDC7AG073240, TRIDC7AG017000, TRIDC5AG078420, TRIDC4BG057390, TRIDC5BG009940, LOC119358634, LOC119311546, TRIDC5AG033960, LOC119366288, TRIDC6BG057070, TRIDC7BG055850, TRIDC7AG016400, TRIDC1AG064830, LOC119365215, TRIDC2BG002510, LOC119276333, LOC119314994,
LOC119336002, TRIDC3AG020520, TRIDC3BG052060, TRIDC2AG065880, TRIDC2BG002910, LOC119275534, TRIDC3BG038490, TRIDC4AG008780, TRIDC5AG064020, TRIDC2BG057510, LOC119367479, TRIDC6AG002470, TRIDC3BG060410, LOC119326287, TRIDC6AG025390, TRIDC5AG040970, TRIDC6AG048800, LOC119352288, TRIDC6AG019760, LOC119272525, LOC119309140, LOC119276332, TRIDC2AG080050, LOC119365167, TRIDC3AG009940,
LOC119294139, TRIDC5BG035330, TRIDC2BG074970, TRIDC4AG047410, TRIDC2BG079260, TRIDC4AG065970, LOC119323853, LOC119313052, LOC119277308, TRIDC5AG053030, TRIDC2AG002640, TRIDC2BG021730, LOC119303087, TRIDC4AG053210, TRIDC3AG067580, LOC119286012, TRIDC2AG007230, LOC119291161, TRIDC3AG040280, TRIDC7AG061190, TRIDC2BG007310, TRIDC1AG027050, LOC119367135, LOC119306779, TRIDC5BG009420,
LOC119302444, LOC119340472, LOC119357715, LOC119307010, TRIDC5BG059750, LOC119328202, TRIDC2BG002530, LOC119316231, LOC119358295, TRIDC6AG019630, TRIDC3BG070570, TRIDC6BG004790, LOC119310724, LOC119291909, LOC119291947, TRIDC7BG054160, TRIDC2AG002330, TRIDC3AG058070, LOC119304136, TRIDC3BG012780, TRIDC5AG070460, TRIDC1BG008140, LOC119291705, TRIDC2AG025850, TRIDC7BG050240,
LOC119338669, LOC119279000, TRIDC5AG047090, TRIDC6AG010280, LOC119311898, LOC119348966, TRIDC2AG007210, LOC119314749, TRIDC6BG031520, TRIDC6AG025360, TRIDC2BG000660, TRIDC4AG059070, LOC119330014, TRIDC3AG007280, TRIDC6BG013560, LOC119286678, LOC119357030, LOC119353867, LOC119312661, TRIDC1BG019040, TRIDC1BG007940, TRIDC5BG059760, TRIDC4BG050890, LOC119292004, TRIDC4AG048470,
LOC119293147, TRIDC6BG000140, LOC119277392, LOC119352656, TRIDC5BG047050, TRIDC6BG017080, TRIDC2AG006730, TRIDC6AG048150, TRIDC2BG066090, TRIDC7AG016830, LOC119288225, TRIDC2BG022930, LOC119360332, LOC119327343, TRIDC5AG053010, LOC119351866, TRIDC3BG076000, LOC119304297, LOC119324173, TRIDC6AG044470, LOC119324175, LOC119361755, TRIDC5AG005770, TRIDC2BG000650, TRIDC7AG019010,
TRIDC7AG076120, TRIDC6BG031440, TRIDC5BG047070, LOC119287995, TRIDC3AG046370, TRIDC4AG006990, TRIDC7BG004140, LOC119278132, TRIDC4AG057150, LOC119365871, LOC119297710, TRIDC2AG068650, TRIDC7BG067940, LOC119336703, TRIDC2AG002600, LOC119282304, LOC119266972, LOC119318035, TRIDC7BG008620, TRIDC7AG004270, LOC119320215, LOC119307017, TRIDC6AG032590, LOC119311897, LOC119299531,
TRIDC7BG050230, LOC119272669, TRIDC3BG030940, TRIDC2AG037280, LOC119324699, LOC119304016, TRIDC4AG055260, LOC119305827, LOC119290057, LOC119326696, TRIDC5BG008960, LOC119337660, TRIDC7AG074450, LOC119368198, TRIDC7BG072440, LOC119287838, TRIDC3AG033990, TRIDC7AG002980, TRIDC2AG036000, TRIDC7AG068860, LOC119288505, TRIDC4AG061110, TRIDC5BG049700, TRIDC7AG052150, LOC119278111,
LOC119314872, TRIDC1BG010700, TRIDC2BG001650, LOC119298038, TRIDC2AG004880, LOC119298767, TRIDC5AG077950, TRIDC4AG030680, TRIDC5BG004710, LOC119327713, LOC119281971, LOC119332197, TRIDC6AG056680, LOC119312785, TRIDC4BG044100, TRIDC6BG001990, TRIDC7AG073130, TRIDC2AG057910, TRIDC4AG071090, LOC119342010, LOC119316565, LOC119359304, LOC119318447, TRIDC7BG064880, TRIDC5BG079170,
LOC119297581, TRIDC2AG060810, LOC119307637, LOC119352396, LOC119363042, TRIDC4AG033620, LOC119303229, TRIDC4AG070770, TRIDC3AG020480, TRIDC5BG063640, LOC119292335, TRIDC2BG003020, LOC119271380, TRIDC5AG025760, TRIDC7BG054830, LOC119352256, TRIDC3AG074190, TRIDC1BG032690, TRIDC4BG062260, TRIDC2AG004770, LOC119331915, TRIDC1AG027070, TRIDC5BG055300, LOC119307636, LOC119328874,
TRIDC5BG023710, TRIDC4BG064340, TRIDC5AG004910, LOC119367331, LOC119299530, TRIDC6AG001310, TRIDC7BG056600, TRIDC1AG002100, TRIDC6BG064560, LOC119358546, TRIDC1AG053220, TRIDC5BG006520, TRIDC2AG002710, TRIDC1AG001030, TRIDC4BG056700, TRIDC5AG069410, LOC119305909, TRIDC5AG036950, TRIDC1BG056390, LOC119318014, TRIDC3BG081440, TRIDC7BG026660, LOC119302504, LOC119361667, TRIDC7BG006270,
LOC119280888, LOC119289634, LOC119272330, LOC119311895, LOC119271910, LOC119280967, TRIDC6BG000120, LOC119356684, LOC119335496, LOC119318996, TRIDC7BG037370, LOC119274796, TRIDC2BG041490, TRIDC6BG017710, LOC119278654, TRIDC3BG081460, LOC119311886, LOC119332622, TRIDC2BG002490, TRIDC1AG047630, TRIDC2BG065480, LOC119269479, TRIDC5BG074990, TRIDC2BG017040, LOC119332208,
TRIDC6BG067840, TRIDC5AG033950, LOC119270063, TRIDC7AG030160, TRIDC3AG069790, LOC119361922, TRIDC4BG057500, LOC119366495, TRIDC1AG037970, TRIDC2BG080980, TRIDC3AG008820, TRIDC2BG000570, LOC119286930, LOC119366406, LOC119356686, LOC119288259, LOC119358629, TRIDC2BG010240, LOC119355441, LOC119352895, LOC119275993, TRIDC3BG083990, LOC119348988, TRIDC6BG064670, LOC119360741,
TRIDC3AG053750, LOC119306857, TRIDC2BG000750, LOC119361659, TRIDC2BG070580, TRIDC7BG069440, TRIDC5BG002480, TRIDC6AG002460, LOC119325466, TRIDC4BG012640, TRIDC3AG058500, LOC119305252, TRIDC2BG000480, LOC119301209, TRIDC2AG062220, TRIDC7BG065520, TRIDC2BG002450, TRIDC4BG042330, TRIDC2BG005320, TRIDC1AG006310, LOC119292000, TRIDC5AG019850, TRIDC5BG068640, LOC119352844, TRIDC5AG072820,
LOC119266993, TRIDC2AG057710, TRIDC7BG008630, LOC119326671, TRIDC5BG069830, TRIDC2AG054750, LOC119360402, LOC119298766, TRIDC2AG079530, TRIDC3BG065470, TRIDC2BG065040, LOC119341127, LOC119352995, LOC119275139, LOC119275623, TRIDC6AG010270, TRIDC6AG042620, TRIDC3AG072910, LOC119351996, TRIDC2AG000320, TRIDC4AG063130, LOC119326627, TRIDC6BG038930, TRIDC2BG081900, TRIDC7AG016960,
LOC119286893, TRIDC3AG067670, TRIDC2BG001480, LOC119330628, LOC119298768, LOC119364661, TRIDC4AG064840, TRIDC2AG076330, TRIDC2BG083570, LOC119352649, TRIDC5AG076930, LOC119275092, TRIDC5BG072790, TRIDC7AG055560, LOC119293248, LOC119299285, LOC119267270, LOC119327509, TRIDC6AG003810, LOC119321517, TRIDC2AG005790, TRIDC3BG065000, TRIDC2BG000580, TRIDC6AG009980, TRIDC2BG021750,
LOC119306980, TRIDC6AG025230, LOC119364561, LOC119348325, LOC119292342, TRIDC2AG008680, TRIDC3BG038450, LOC119271933, TRIDC1BG060930, LOC119270213, LOC119363288, TRIDC2BG006360, TRIDC2BG000620, TRIDC5AG009950, LOC119298234, LOC119292289, TRIDC5AG057920, TRIDC6BG031680, LOC119352223, LOC119278866, LOC119302576, TRIDC5BG050890, TRIDC5BG080080, TRIDC2BG006060, LOC119329916,
LOC119289627, TRIDC4AG068070, LOC119352734, LOC119275536, LOC119352348, TRIDC6BG031130, TRIDC6BG065790, LOC119303883, TRIDC1BG000430, LOC119366892, LOC119267666, LOC119287558, TRIDC2AG001650, TRIDC2BG064310, TRIDC5BG062010, TRIDC2AG065890, TRIDC2BG052030, TRIDC6AG045080, LOC119329879, LOC119331764, LOC119271219, TRIDC5AG046900, TRIDC5AG032950, LOC119277214, TRIDC2AG007200,
TRIDC2AG070830, LOC119309438, TRIDC2AG076310, TRIDC7AG000910, TRIDC3AG072890, TRIDC2AG081350, TRIDC3AG075430, TRIDC2BG010230, TRIDC5BG083620, TRIDC2AG004030, TRIDC5AG071940, LOC119305562, TRIDC5AG053000, LOC119303227, TRIDC2AG019190, TRIDC2AG057920, LOC119326068, TRIDC2BG000540, TRIDC2AG077370, TRIDC5BG063200, TRIDC5AG076510, LOC119294485, TRIDC1BG053870, LOC119273487, TRIDC1BG044970,
LOC119353082, TRIDC4BG019210, LOC119338774, TRIDC6BG006230, TRIDC1BG033880, LOC119351926, TRIDC5AG051940, LOC119362023, TRIDC6AG039380, LOC119367069, TRIDC6AG015990, LOC119339797, LOC119269309, TRIDC3AG007290, TRIDC2BG082220, LOC119305592, TRIDC2BG085840, LOC119363891, TRIDC7AG028350, LOC119361775, LOC119287943, LOC119338635, TRIDC7AG073760, LOC119289633, TRIDC5AG043110,
LOC119321311, LOC119300857, TRIDC3BG086830, TRIDC5BG064110, TRIDC5BG008940, LOC119326034, LOC119337624, TRIDC7AG009860, LOC119352629, TRIDC2AG002060, TRIDC4BG062370, LOC119327758, TRIDC5AG072960, TRIDC2AG002830, TRIDC5AG000840, TRIDC6BG052700, TRIDC2AG075150, TRIDC7BG006250, LOC119328900, TRIDC1BG033890, TRIDC7BG069470, TRIDC2BG076920, TRIDC6BG065900, TRIDC1BG066920, TRIDC6BG064640,
LOC119310242, TRIDC2AG002160, TRIDC6AG035560, TRIDC6BG020510, LOC119349125, LOC119340270, LOC119312682, TRIDC7BG027100, LOC119310229, TRIDC6BG006270, TRIDC4AG012410, TRIDC5AG036190, TRIDC2AG025870, LOC119277611, TRIDC4AG050780, LOC119342741, LOC119271265, TRIDC6BG005740, TRIDC7BG041330, LOC119293144, TRIDC4AG008770, TRIDC6BG056740, TRIDC2BG002160, LOC119319168, TRIDC4BG055690,
LOC119314312, TRIDC6BG005500, TRIDC2BG067210, TRIDC1BG041320, TRIDC5BG044680, TRIDC1AG002640, LOC119332549, TRIDC4AG004620, TRIDC5AG078600, LOC119356029, TRIDC2AG000020, TRIDC3BG013870, LOC119303058, TRIDC7AG073140, TRIDC7AG035540, TRIDC2BG083660, LOC119318991, LOC119319000, TRIDC2BG002410, TRIDC7AG036410, TRIDC4BG059770, TRIDC3AG005940, TRIDC1AG012200, LOC119361803, LOC119352764,
TRIDC6BG023180, LOC119294334, TRIDC1BG017340, LOC119311252, LOC119308533, LOC119266902, LOC119361013, TRIDC6BG031420, TRIDC6BG021740, LOC119278933, TRIDC2BG076560, TRIDC7AG073210, TRIDC2BG079230, TRIDC6BG052180, TRIDC4BG038060, TRIDC4BG000660, TRIDC3BG004110, TRIDC4BG062090, TRIDC1AG036700, TRIDC6BG057060, LOC119356226, LOC119300381, LOC119335602, LOC119305644, LOC119338431,
TRIDC2AG065830, LOC119353440, TRIDC2BG048010, TRIDC5BG050710, TRIDC2AG035410, TRIDC2AG006570, TRIDC6BG025800, LOC119268441, TRIDC1BG066880, LOC119307561, TRIDC2BG001380, TRIDC1AG029930, TRIDC2BG030670, LOC119332136, TRIDC2BG083070, TRIDC2BG083650, TRIDC7BG016100, TRIDC5AG076500, LOC119330470, TRIDC1AG010660, TRIDC4BG057450, TRIDC2AG000200, TRIDC2BG064980, TRIDC7BG034400, TRIDC2BG079380,
LOC119359001, TRIDC1AG001850, LOC119311251, TRIDC3BG075990, TRIDC5AG008660, LOC119333029, LOC119274418, LOC119270382, LOC119364280, TRIDC7BG070750, TRIDC4AG036930, LOC119309437, TRIDC2BG012740, LOC119273551, TRIDC7BG063230, LOC119282308, TRIDC2BG080910, LOC119367038, TRIDC5BG038920, TRIDC2AG071080, LOC119270385, LOC119294486, TRIDC3BG074410, TRIDC7AG004120, LOC119290036,
LOC119307455, TRIDC2BG002480, LOC119305256, TRIDC7BG026780, LOC119324241, TRIDC2BG008020, LOC119330532, LOC119336836, TRIDC7AG035890, LOC119295300, LOC119307016, TRIDC7AG006910, TRIDC7BG027690, LOC119299122, LOC119314882, TRIDC1AG028330, TRIDC3BG052840, LOC119325713, TRIDC2AG076300, LOC119304096, TRIDC2BG005260, TRIDC6BG027810, TRIDC2AG017980, LOC119288140, TRIDC2BG018590,
TRIDC7BG069330, TRIDC7AG016930, LOC119271902, TRIDC6BG025720, LOC119305824, LOC119303777, TRIDC1AG002180, TRIDC7AG016390, TRIDC2BG083580, TRIDC2BG003040, LOC119331416, TRIDC4AG064250, LOC119271183, TRIDC2AG049560, TRIDC5BG057050, TRIDC3BG078190, TRIDC6BG007840, LOC119288099, TRIDC1AG049230, LOC119362838, TRIDC1BG043150, TRIDC1AG036480, TRIDC5BG024310, LOC119272620, TRIDC7AG046440,
TRIDC3AG033950, TRIDC5AG049190, LOC119300176, LOC119317373, TRIDC2BG000680, LOC119321820, LOC119289206, LOC119313080, LOC119306575, LOC119307018, LOC119327941, TRIDC3AG007250, TRIDC5AG078050, LOC119355493, LOC119367030, LOC119361878, LOC119297579, TRIDC7AG070730, TRIDC2BG058780, TRIDC6AG022130, TRIDC6AG012540, TRIDC5AG076870, TRIDC6BG070000, LOC119304398
